MapMan bin: Cell cycle organisation > mitosis and meiosis > metaphase to anaphase transition > Anaphase-Promoting Complex/Cyclosome (APC/C)-dependent ubiquitination > APC/C E3 ubiquitin protein ligase complex > arc lamp subcomplex > component APC8
Species: Malus domestica
Database: MapMan bin assignment (PLAZA 5.0)
Identifier: 13.3.3.1.1.2.4
Parent bin: Cell cycle organisation > mitosis and meiosis > metaphase to anaphase transition > Anaphase-Promoting Complex/Cyclosome (APC/C)-dependent ubiquitination > APC/C E3 ubiquitin protein ligase complex > arc lamp subcomplex

Genes assigned to this bin (4):
- MD06G1182000
- MD13G1029000
- MD14G1188000
- MD17G1271900
